Mycobacterium avium subsp. paratuberculosis PICSAR142

Carbohydrate-active enzymes of this genome, by CAZy family (locus or protein name [GenBank protein]).
Taxonomy ID: 1770
Lineage: cellular organisms; Bacteria; Bacillati; Actinomycetota; Actinomycetes; Mycobacteriales; Mycobacteriaceae; Mycobacterium; Mycobacterium avium complex (MAC); Mycobacterium avium
Glycoside Hydrolases (GH) in 40 proteins; GlycosylTransferases (GT) in 52 proteins; Carbohydrate Esterases (CE) in 17 proteins; Carbohydrate-Binding Modules (CBM) in 5 proteins

GH3
  KYF43_00425 [UKO64094.1]
  KYF43_00745 [UKO64152.1]
GH5
  KYF43_09485 [UKO65669.1]
  KYF43_18265 [UKO63228.1]
GH6
  KYF43_18290 [UKO63232.1]
GH13
  KYF43_13130 (TreY) [UKO62340.1]
  KYF43_11470 [UKO62059.1]
  KYF43_01235 (TreS) [UKO64235.1]
  KYF43_07065 [UKO65256.1]
GH15
  KYF43_12530 [UKO62241.1]
  KYF43_08190 [UKO66068.1]
GH16
  KYF43_11090 [UKO65940.1]
  KYF43_19980 [UKO63531.1]
GH38
  KYF43_21670 [UKO63823.1]
GH57
  KYF43_03700 [UKO64668.1]
GH65
  KYF43_01420 [UKO64267.1]
GH76
  KYF43_20295 [UKO63583.1]
GH77
  KYF43_11910 (MalQ) [UKO62138.1]
GH92
  KYF43_21430 [UKO63786.1]
GH172
  KYF43_17970 [UKO63180.1]
GH176
  KYF43_15390 [UKO62725.1]
GH178
  KYF43_11070 [UKO65937.1]
GH183
  KYF43_15340 [UKO62716.1]
  KYF43_18135 [UKO63205.1]
  KYF43_18270 [UKO63229.1]
GHnc
  KYF43_11055 [UKO65934.1]
  KYF43_07900 [UKO65396.1]
  KYF43_14595 [UKO66166.1]
  KYF43_03985 [UKO66002.1]
  KYF43_06430 [UKO65152.1]
  KYF43_11370 [UKO62042.1]
  KYF43_22685 [UKO66283.1]
  KYF43_15545 [UKO62749.1]
  KYF43_07560 [UKO65345.1]
  KYF43_16690 [UKO62948.1]
  KYF43_14675 [UKO62604.1]
GT1
  KYF43_03140 [UKO64569.1]
  KYF43_14750 (fragment) [UKO62618.1]
  KYF43_11020 [UKO65928.1]
  KYF43_04730 [UKO64845.1]
  KYF43_19750 [UKO63490.1]
  KYF43_14755 (fragment) [UKO62619.1]
  KYF43_04830 [UKO64865.1]
GT2
  KYF43_21850 (MftF) [UKO63854.1]
  KYF43_02705 [UKO64493.1]
  KYF43_02690 [UKO64491.1]
  KYF43_13340 (fragment) [UKO62378.1]
  KYF43_13320 [UKO62374.1]
  KYF43_21205 [UKO63745.1]
  KYF43_17470 [UKO63092.1]
  KYF43_18515 [UKO63267.1]
  KYF43_18660 [UKO63293.1]
  KYF43_02010 (fragment) [UKO65974.1]
GT4
  KYF43_11060 [UKO65935.1]
  KYF43_05620 [UKO65004.1]
  KYF43_09100 [UKO65600.1]
  KYF43_15395 [UKO62726.1]
  KYF43_09715 (PimB) [UKO65711.1]
  KYF43_14780 [UKO62624.1]
  KYF43_00545 [UKO64117.1]
  KYF43_02795 [UKO64511.1]
  KYF43_14740 [UKO62617.1]
  KYF43_20900 (MshA) [UKO63693.1]
  KYF43_02710 [UKO64494.1]
  KYF43_21300 [UKO63764.1]
  KYF43_03695 [UKO64667.1]
  KYF43_06365 (GlgA) [UKO65141.1]
GT9
  KYF43_02665 [UKO64487.1]
GT20
  KYF43_16765 [UKO62961.1]
GT28
  KYF43_09860 (MurG) [UKO65735.1]
GT35
  KYF43_07070 (GlgP) [UKO65257.1]
GT39
  KYF43_14835 [UKO66170.1]
GT51
  KYF43_19435 [UKO63430.1]
  KYF43_17685 (Pona2) [UKO63128.1]
GT53
  KYF43_18555 [UKO63274.1]
  KYF43_18575 [UKO63278.1]
  KYF43_18580 (EmbB) [UKO63279.1]
GT81
  KYF43_06340 [UKO65137.1]
GT83
  KYF43_19985 [UKO63532.1]
  KYF43_12765 [UKO62279.1]
GT85
  KYF43_18550 [UKO63273.1]
GT87
  KYF43_06065 [UKO65088.1]
  KYF43_09750 [UKO65717.1]
GT89
  KYF43_18645 [UKO66225.1]
GT119
  KYF43_09855 (FtsW) [UKO65734.1]
  KYF43_19675 [UKO63476.1]
GTnc
  KYF43_02715 [UKO64495.1]
  KYF43_14745 [UKO66168.1]
CE1
  KYF43_11360 [UKO62040.1]
  KYF43_18635 [UKO66224.1]
  KYF43_18640 [UKO63290.1]
  KYF43_01220 [UKO64232.1]
CE4
  KYF43_05700 [UKO65018.1]
CE5
  KYF43_11080 [UKO65939.1]
  KYF43_22255 [UKO63924.1]
  KYF43_12030 [UKO66122.1]
  KYF43_22250 [UKO66276.1]
  KYF43_09225 [UKO65624.1]
  KYF43_01755 [UKO65971.1]
  KYF43_01400 [UKO64265.1]
  KYF43_18000 [UKO63185.1]
  KYF43_07715 [UKO66056.1]
  KYF43_10990 [UKO65923.1]
CE14
  KYF43_14360 (McA) [UKO62556.1]
  KYF43_06120 (MshB) [UKO65097.1]
CBM2
  KYF43_10845 [UKO65899.1]
CBM48+GH13
  KYF43_07060 (GlgB) [UKO65255.1]
  KYF43_02620 (GlgX) [UKO64480.1]
  KYF43_13125 (GlgX) [UKO62339.1]
  KYF43_13135 (TreZ) [UKO62341.1]